L-methionine biosynthesis via salvage pathway in Delftia acidovorans SPH-1

Class: Amino-acid biosynthesis. Proteins placed by automatic annotation (unreviewed entries).

Other members. Genes: Daci_0953 (A9BRN2)
